# Protein translocation > endoplasmic reticulum > co-translational insertion system > SRP (signal recognition particle) complex > component SRP72

Organism: Punica granatum
Source: MapMan bin assignment (PLAZA 5.0)

Genes assigned to this bin (1):
- PGR102G0273

Identifier: 23.3.1.1.2
Parent bin: Protein translocation > endoplasmic reticulum > co-translational insertion system > SRP (signal recognition particle) complex
